One subsystem of EMBL GEMs Lactobacillus aviarius subsp aviarius DSM 20655, a genome-scale metabolic model of Lactobacillus aviarius subsp aviarius DSM 20655: 6 reactions and 3 genes.
The model file names no subsystems; reactions are grouped by the subsystem or pathway that their identifiers have in BiGG, VMH, KEGG or MetaCyc, so a group may be only a fragment of its pathway.

- ATP + R Mevalonate → ADP + H+ + R 5 Phosphomevalonate in the cytosol. Mevalonate kinase  atp (EC 2.7.1.36), encoded by WP_057827312.1.
- ATP + R 5 Phosphomevalonate → ADP + R 5 Diphosphomevalonate in the cytosol. Phosphomevalonate kinase (EC 2.7.4.2), encoded by WP_057827310.1.
- ATP + R 5 Diphosphomevalonate → ADP + CO2 + Isopentenyl diphosphate + Phosphate in the cytosol. Diphosphomevalonate decarboxylase (EC 4.1.1.33), encoded by WP_057827311.1.
- CTP + R Mevalonate → CDP + H+ + R 5 Phosphomevalonate in the cytosol. Mevalonate kinase  ctp (EC 2.7.1.36), encoded by WP_057827312.1.
- GTP + R Mevalonate → GDP + H+ + R 5 Phosphomevalonate in the cytosol. Mevalonate kinase  gtp (EC 2.7.1.36), encoded by WP_057827312.1.
- UTP + R Mevalonate → H+ + UDP + R 5 Phosphomevalonate in the cytosol. Mevalonate kinase  utp (EC 2.7.1.36), encoded by WP_057827312.1.

Subsystem: Sterol Biosynthesis